Pathway: Xylene degradation - Roseomonas sp. FDAARGOS_362
KEGG pathway ros00622
Organism: Roseomonas sp. FDAARGOS_362 (Prokaryotes > Bacteria > Alphaproteobacteria > Roseomonas)
Projected from a reference pathway through KEGG orthologs, so not all of it need apply to this organism.
Class: Metabolism > Xenobiotics biodegradation and metabolism

Reactions:
* 2-Hydroxy-2,4-pentadienoate => 4-Hydroxy-2-oxopentanoate. 2-Hydroxy-2,4-pentadienoate + H2O <=> 4-Hydroxy-2-oxopentanoate (R02601, EC 4.2.1.80). Catalysed by 2-keto-4-pentenoate hydratase: CTJ15_15020, CTJ15_07105.
* 2-Hydroxy-5-methyl-cis,cis-muconate <=> 2-Oxo-5-methyl-cis-muconate (R05389, EC 5.3.2.6). Catalysed by 4-oxalocrotonate tautomerase: CTJ15_06615.
